A KEGG organism pathway
Organism: Gryllotalpicola protaetiae (Prokaryotes > Bacteria > Actinomycetota > Gryllotalpicola)
Derived from the reference map by orthology, which does not show that the pathway is active here.
Only part of this genome's gene assignments is listed here.

## Reaction sequence 1
1. D-Galactose <=> alpha-D-Galactose (R10619, EC 5.1.3.3). Catalysed by aldose 1-epimerase: D7I44_04565, D7I44_09125.
2. alpha-D-Galactose => alpha-D-Galactose 1-phosphate. ATP + alpha-D-Galactose <=> ADP + alpha-D-Galactose 1-phosphate (R01092, EC 2.7.1.6). Catalysed by galactokinase: galK (D7I44_04595).
3. alpha-D-Galactose 1-phosphate + UDP-glucose <=> UDP-alpha-D-galactose + D-Glucose 1-phosphate. UDP-glucose + alpha-D-Galactose 1-phosphate <=> D-Glucose 1-phosphate + UDP-alpha-D-galactose (R00955, EC 2.7.7.12). Catalysed by UDPglucose--hexose-1-phosphate uridylyltransferase: galT (D7I44_04590).
4. UDP-alpha-D-galactose <=> UDP-glucose. UDP-glucose <=> UDP-alpha-D-galactose (R00291, EC 5.1.3.2). Catalysed by UDP-glucose 4-epimerase: galE (D7I44_04570).

## Further reactions
  alpha-D-Glucose <=> alpha-D-Glucose 6-phosphate. ATP + alpha-D-Glucose <=> ADP + alpha-D-Glucose 6-phosphate (R01786, EC 2.7.1.2). Catalysed by glucokinase: D7I44_13760; glucokinase: D7I44_04740, D7I44_15215.
  Galactan => D-Galactose. Galactan + H2O <=> D-Galactose + Galactan (R01105, EC 3.2.1.23). Catalysed by beta-galactosidase: D7I44_04580.
  alpha-D-Galactosyl-(1->3)-1D-myo-inositol <=> D-Galactose + myo-Inositol. alpha-D-Galactosyl-(1->3)-1D-myo-inositol + H2O <=> myo-Inositol + D-Galactose (R01194, EC 3.2.1.22). Catalysed by alpha-galactosidase: D7I44_04575.
  Raffinose => Sucrose. Raffinose + H2O <=> D-Galactose + Sucrose (R01103, EC 3.2.1.22). Catalysed by alpha-galactosidase: D7I44_04575.
  Melibiose => D-Galactose + D-Glucose. Melibiose + H2O <=> D-Galactose + D-Glucose (R01101, EC 3.2.1.22). Catalysed by alpha-galactosidase: D7I44_04575.
  Stachyose => D-Galactose + Raffinose. Stachyose + H2O <=> Raffinose + D-Galactose (R03634, EC 3.2.1.22). Catalysed by alpha-galactosidase: D7I44_04575.
  D-Gal alpha 1->6D-Gal alpha 1->6D-Glucose => Melibiose + D-Galactose. D-Gal alpha 1->6D-Gal alpha 1->6D-Glucose + H2O <=> D-Galactose + Melibiose (R05549, EC 3.2.1.22). Catalysed by alpha-galactosidase: D7I44_04575.
  D-Glucose 1-phosphate <=> UDP-glucose. UTP + D-Glucose 1-phosphate <=> Diphosphate + UDP-glucose (R00289, EC 2.7.7.9). Catalysed by UTP--glucose-1-phosphate uridylyltransferase: galU (D7I44_03975).
  D-Glucose 1-phosphate <=> alpha-D-Glucose 6-phosphate (R00959, EC 5.4.2.2). Catalysed by phosphoglucomutase: D7I44_09435.
  3-beta-D-Galactosyl-sn-glycerol <=> Glycerol + D-Galactose. 3-beta-D-Galactosyl-sn-glycerol + H2O <=> D-Galactose + Glycerol (R01104, EC 3.2.1.22). Catalysed by alpha-galactosidase: D7I44_04575.
  Epimelibiose <=> D-Mannose + D-Galactose. Epimelibiose + H2O <=> D-Mannose + D-Galactose (R01329, EC 3.2.1.22). Catalysed by alpha-galactosidase: D7I44_04575.
  Melibiitol <=> D-Sorbitol + D-Galactose. Melibiitol + H2O <=> D-Sorbitol + D-Galactose (R02926, EC 3.2.1.22). Catalysed by alpha-galactosidase: D7I44_04575.

This pathway is Galactose metabolism - Gryllotalpicola protaetiae.
KEGG pathway gry00052
Class: Metabolism > Carbohydrate metabolism

## Modules complete in this genome
  Galactose degradation, Leloir pathway, galactose => alpha-D-glucose-1P (M00632)
  UDP-Gal biosynthesis, Gal => UDP-Gal (M00554)
